Organism: Cryobacterium cryoconiti. Proteins placed by automatic annotation (unreviewed entries).

Sub-pathway: (S)-dihydroorotate from bicarbonate
Step 1 of 3: carbamoyl-phosphate synthase (glutamine-hydrolyzing) (EC 6.3.5.5); glutaminase (EC 3.5.1.2). Genes: carA (E3T49_03815, A0A4Y8JYN7)
  hydrogencarbonate + L-glutamine + 2 ATP + H2O = carbamoyl phosphate + L-glutamate + 2 ADP + phosphate + 2 H(+) [RHEA:18633]
  L-glutamine + H2O = L-glutamate + NH4(+) [RHEA:15889]
Step 1 of 3: carbamoyl-phosphate synthase (glutamine-hydrolyzing) (EC 6.3.5.5); carbamoyl-phosphate synthase (ammonia) (EC 6.3.4.16). Genes: carB (E3T49_03810, A0A4Y8K0N5)
  hydrogencarbonate + L-glutamine + 2 ATP + H2O = carbamoyl phosphate + L-glutamate + 2 ADP + phosphate + 2 H(+) [RHEA:18633]
  hydrogencarbonate + NH4(+) + 2 ATP = carbamoyl phosphate + 2 ADP + phosphate + 2 H(+) [RHEA:18029]
Step 2 of 3: aspartate carbamoyltransferase (EC 2.1.3.2). Genes: pyrB (E3T49_03830, A0A4Y8JYG2)
  carbamoyl phosphate + L-aspartate = N-carbamoyl-L-aspartate + phosphate + H(+) [RHEA:20013]
Step 3 of 3: dihydroorotase (EC 3.5.2.3). Genes: pyrC (E3T49_03825, A0A4Y8JZB2)
  (S)-dihydroorotate + H2O = N-carbamoyl-L-aspartate + H(+) [RHEA:24296]

Sub-pathway: orotate from (S)-dihydroorotate (quinone route)
Step 1 of 1: dihydroorotate dehydrogenase (quinone) (EC 1.3.5.2). Genes: pyrD (E3T49_02325, A0A4Y8JYK3)
  (S)-dihydroorotate + a quinone = orotate + a quinol [RHEA:30187]

Sub-pathway: UMP from orotate
Step 1 of 2: orotate phosphoribosyltransferase (EC 2.4.2.10). Genes: pyrE (E3T49_05460, A0A4Y8K0S3)
  orotidine 5'-phosphate + diphosphate = orotate + 5-phospho-alpha-D-ribose 1-diphosphate [RHEA:10380]
Step 2 of 2: orotidine-5'-phosphate decarboxylase (EC 4.1.1.23). Genes: pyrF (E3T49_03805, A0A4Y8JYL0)
  orotidine 5'-phosphate + H(+) = UMP + CO2 [RHEA:11596]

Not placed at a step:
Member. Genes: pyrD (E3T49_14755, A0A4Y8JT82)
  (S)-dihydroorotate + A = orotate + AH2 [RHEA:18073]

Pathway: UMP biosynthesis via de novo pathway (pyrimidine metabolism) in Cryobacterium cryoconiti.
